A KEGG organism pathway
Organism: Sphingopyxis granuli (Prokaryotes > Bacteria > Alphaproteobacteria > Sphingopyxis)
Projected from a reference pathway through KEGG orthologs, so not all of it need apply to this organism.

[Genes]
  rpoA (SGRAN_3316): DNA-directed RNA polymerase subunit alpha [K03040; EC 2.7.7.6]
  rpoB (SGRAN_3080): DNA-directed RNA polymerase subunit beta [K03043; EC 2.7.7.6]
  rpoC (SGRAN_3079): DNA-directed RNA polymerase subunit beta' [K03046; EC 2.7.7.6]
  rpoZ (SGRAN_2047): DNA-directed RNA polymerase subunit omega [K03060; EC 2.7.7.6]

Name of this pathway: RNA polymerase - Sphingopyxis granuli
KEGG pathway sgi03020
Class: Genetic Information Processing > Transcription
